Organism: Nicotiana tabacum
Source: PlantRegMap (part 1 of 2)

Genes with the motif in their promoter (3357):
cox3, LOC107758918, LOC107758954, LOC107758984, LOC107758985, LOC107759001, LOC107759008, LOC107759009, LOC107759023, LOC107759031, LOC107759078, LOC107759091, LOC107759093, LOC107759098, LOC107759106, LOC107759118, LOC107759133, LOC107759152, LOC107759175, LOC107759206, LOC107759207, LOC107759215, LOC107759258, LOC107759279, LOC107759290,
LOC107759352, LOC107759358, LOC107759380, LOC107759408, LOC107759424, LOC107759436, LOC107759488, LOC107759587, LOC107759598, LOC107759606, LOC107759629, LOC107759662, LOC107759708, LOC107759712, LOC107759732, LOC107759742, LOC107759754, LOC107759810, LOC107759821, LOC107759825, LOC107759840, LOC107759884, LOC107759913, LOC107759938, LOC107759943,
LOC107759952, LOC107759953, LOC107759966, LOC107760029, LOC107760047, LOC107760100, LOC107760148, LOC107760176, LOC107760182, LOC107760183, LOC107760185, LOC107760204, LOC107760209, LOC107760221, LOC107760223, LOC107760224, LOC107760229, LOC107760233, LOC107760234, LOC107760278, LOC107760310, LOC107760319, LOC107760324, LOC107760350, LOC107760366,
LOC107760373, LOC107760405, LOC107760422, LOC107760434, LOC107760442, LOC107760447, LOC107760459, LOC107760475, LOC107760481, LOC107760482, LOC107760499, LOC107760510, LOC107760568, LOC107760577, LOC107760582, LOC107760588, LOC107760639, LOC107760640, LOC107760642, LOC107760648, LOC107760654, LOC107760655, LOC107760669, LOC107760758, LOC107760781,
LOC107760782, LOC107760787, LOC107760869, LOC107760874, LOC107761025, LOC107761082, LOC107761087, LOC107761092, LOC107761123, LOC107761136, LOC107761168, LOC107761170, LOC107761182, LOC107761225, LOC107761247, LOC107761250, LOC107761312, LOC107761314, LOC107761321, LOC107761324, LOC107761364, LOC107761367, LOC107761372, LOC107761397, LOC107761442,
LOC107761460, LOC107761468, LOC107761472, LOC107761499, LOC107761529, LOC107761545, LOC107761576, LOC107761577, LOC107761599, LOC107761612, LOC107761628, LOC107761633, LOC107761665, LOC107761692, LOC107761699, LOC107761725, LOC107761728, LOC107761773, LOC107761775, LOC107761794, LOC107761828, LOC107761833, LOC107761850, LOC107761855, LOC107761878,
LOC107761907, LOC107761952, LOC107761976, LOC107761978, LOC107761990, LOC107762014, LOC107762036, LOC107762037, LOC107762062, LOC107762066, LOC107762070, LOC107762091, LOC107762096, LOC107762102, LOC107762111, LOC107762171, LOC107762181, LOC107762208, LOC107762233, LOC107762254, LOC107762292, LOC107762347, LOC107762368, LOC107762387, LOC107762397,
LOC107762398, LOC107762403, LOC107762433, LOC107762470, LOC107762475, LOC107762482, LOC107762554, LOC107762574, LOC107762576, LOC107762646, LOC107762648, LOC107762670, LOC107762680, LOC107762713, LOC107762751, LOC107762761, LOC107762768, LOC107762799, LOC107762854, LOC107762869, LOC107762871, LOC107762872, LOC107762875, LOC107762882, LOC107762892,
LOC107762930, LOC107762956, LOC107762963, LOC107762965, LOC107763007, LOC107763011, LOC107763053, LOC107763064, LOC107763119, LOC107763196, LOC107763213, LOC107763215, LOC107763262, LOC107763287, LOC107763298, LOC107763301, LOC107763312, LOC107763325, LOC107763366, LOC107763406, LOC107763424, LOC107763426, LOC107763429, LOC107763441, LOC107763459,
LOC107763578, LOC107763581, LOC107763584, LOC107763592, LOC107763639, LOC107763660, LOC107763678, LOC107763764, LOC107763783, LOC107763832, LOC107763840, LOC107763899, LOC107763905, LOC107763961, LOC107763997, LOC107764007, LOC107764070, LOC107764090, LOC107764097, LOC107764119, LOC107764131, LOC107764190, LOC107764231, LOC107764267, LOC107764271,
LOC107764281, LOC107764344, LOC107764399, LOC107764427, LOC107764554, LOC107764568, LOC107764579, LOC107764586, LOC107764588, LOC107764624, LOC107764646, LOC107764647, LOC107764684, LOC107764701, LOC107764704, LOC107764720, LOC107764793, LOC107764796, LOC107764802, LOC107764804, LOC107764859, LOC107764865, LOC107764887, LOC107764891, LOC107764896,
LOC107764909, LOC107764928, LOC107764943, LOC107764992, LOC107764994, LOC107764995, LOC107765034, LOC107765044, LOC107765056, LOC107765074, LOC107765098, LOC107765119, LOC107765160, LOC107765229, LOC107765242, LOC107765282, LOC107765283, LOC107765298, LOC107765369, LOC107765393, LOC107765428, LOC107765439, LOC107765443, LOC107765456, LOC107765498,
LOC107765506, LOC107765545, LOC107765592, LOC107765638, LOC107765655, LOC107765683, LOC107765739, LOC107765750, LOC107765751, LOC107765782, LOC107765812, LOC107765814, LOC107765830, LOC107765840, LOC107765845, LOC107765867, LOC107765896, LOC107765897, LOC107765928, LOC107765934, LOC107765971, LOC107766023, LOC107766026, LOC107766032, LOC107766036,
LOC107766062, LOC107766066, LOC107766069, LOC107766107, LOC107766138, LOC107766167, LOC107766191, LOC107766193, LOC107766203, LOC107766219, LOC107766235, LOC107766263, LOC107766283, LOC107766286, LOC107766295, LOC107766307, LOC107766308, LOC107766350, LOC107766353, LOC107766354, LOC107766358, LOC107766381, LOC107766394, LOC107766413, LOC107766442,
LOC107766448, LOC107766462, LOC107766465, LOC107766488, LOC107766555, LOC107766557, LOC107766563, LOC107766572, LOC107766573, LOC107766578, LOC107766596, LOC107766624, LOC107766651, LOC107766663, LOC107766698, LOC107766705, LOC107766732, LOC107766776, LOC107766794, LOC107766797, LOC107766808, LOC107766823, LOC107766893, LOC107766899, LOC107766932,
LOC107766939, LOC107766963, LOC107766989, LOC107767028, LOC107767046, LOC107767064, LOC107767073, LOC107767098, LOC107767110, LOC107767111, LOC107767118, LOC107767158, LOC107767159, LOC107767204, LOC107767276, LOC107767288, LOC107767302, LOC107767316, LOC107767327, LOC107767350, LOC107767354, LOC107767372, LOC107767375, LOC107767378, LOC107767421,
LOC107767426, LOC107767501, LOC107767525, LOC107767546, LOC107767556, LOC107767561, LOC107767610, LOC107767622, LOC107767635, LOC107767684, LOC107767780, LOC107767793, LOC107767912, LOC107767916, LOC107767938, LOC107767939, LOC107768022, LOC107768052, LOC107768053, LOC107768063, LOC107768091, LOC107768158, LOC107768167, LOC107768179, LOC107768202,
LOC107768203, LOC107768217, LOC107768264, LOC107768278, LOC107768313, LOC107768361, LOC107768409, LOC107768464, LOC107768495, LOC107768506, LOC107768529, LOC107768531, LOC107768533, LOC107768547, LOC107768561, LOC107768587, LOC107768602, LOC107768646, LOC107768674, LOC107768676, LOC107768680, LOC107768701, LOC107768704, LOC107768726, LOC107768734,
LOC107768737, LOC107768776, LOC107768796, LOC107768807, LOC107768813, LOC107768823, LOC107768861, LOC107768872, LOC107768874, LOC107768888, LOC107768897, LOC107768915, LOC107768951, LOC107768977, LOC107768978, LOC107768989, LOC107769012, LOC107769021, LOC107769085, LOC107769102, LOC107769136, LOC107769148, LOC107769181, LOC107769211, LOC107769220,
LOC107769256, LOC107769322, LOC107769340, LOC107769354, LOC107769376, LOC107769393, LOC107769397, LOC107769409, LOC107769486, LOC107769488, LOC107769498, LOC107769544, LOC107769588, LOC107769604, LOC107769616, LOC107769620, LOC107769624, LOC107769639, LOC107769645, LOC107769685, LOC107769703, LOC107769735, LOC107769746, LOC107769763, LOC107769787,
LOC107769859, LOC107769896, LOC107769900, LOC107769901, LOC107769922, LOC107769958, LOC107769962, LOC107769967, LOC107769973, LOC107770020, LOC107770035, LOC107770071, LOC107770082, LOC107770102, LOC107770107, LOC107770121, LOC107770137, LOC107770160, LOC107770172, LOC107770182, LOC107770207, LOC107770221, LOC107770235, LOC107770238, LOC107770261,
LOC107770334, LOC107770369, LOC107770399, LOC107770435, LOC107770476, LOC107770499, LOC107770525, LOC107770564, LOC107770618, LOC107770621, LOC107770623, LOC107770651, LOC107770656, LOC107770681, LOC107770704, LOC107770705, LOC107770715, LOC107770733, LOC107770745, LOC107770760, LOC107770783, LOC107770814, LOC107770817, LOC107770868, LOC107770877,
LOC107770890, LOC107770912, LOC107770913, LOC107770914, LOC107770927, LOC107770947, LOC107770965, LOC107770980, LOC107771017, LOC107771022, LOC107771026, LOC107771059, LOC107771063, LOC107771065, LOC107771082, LOC107771084, LOC107771093, LOC107771108, LOC107771121, LOC107771141, LOC107771151, LOC107771167, LOC107771169, LOC107771214, LOC107771222,
LOC107771253, LOC107771311, LOC107771329, LOC107771338, LOC107771357, LOC107771358, LOC107771405, LOC107771446, LOC107771464, LOC107771476, LOC107771481, LOC107771529, LOC107771563, LOC107771605, LOC107771609, LOC107771613, LOC107771619, LOC107771627, LOC107771630, LOC107771664, LOC107771685, LOC107771764, LOC107771773, LOC107771778, LOC107771779,
LOC107771803, LOC107771818, LOC107771829, LOC107771834, LOC107771853, LOC107771857, LOC107771889, LOC107771922, LOC107771949, LOC107771993, LOC107772005, LOC107772033, LOC107772045, LOC107772057, LOC107772113, LOC107772134, LOC107772157, LOC107772165, LOC107772179, LOC107772183, LOC107772201, LOC107772208, LOC107772209, LOC107772239, LOC107772257,
LOC107772271, LOC107772340, LOC107772399, LOC107772423, LOC107772453, LOC107772472, LOC107772481, LOC107772507, LOC107772508, LOC107772529, LOC107772530, LOC107772556, LOC107772560, LOC107772583, LOC107772609, LOC107772611, LOC107772619, LOC107772667, LOC107772672, LOC107772730, LOC107772806, LOC107772872, LOC107772903, LOC107772982, LOC107773037,
LOC107773060, LOC107773066, LOC107773087, LOC107773101, LOC107773132, LOC107773192, LOC107773290, LOC107773294, LOC107773305, LOC107773363, LOC107773377, LOC107773493, LOC107773502, LOC107773510, LOC107773563, LOC107773583, LOC107773593, LOC107773612, LOC107773619, LOC107773623, LOC107773643, LOC107773674, LOC107773845, LOC107773913, LOC107773923,
LOC107773943, LOC107773949, LOC107773950, LOC107773952, LOC107773953, LOC107774010, LOC107774024, LOC107774044, LOC107774050, LOC107774052, LOC107774054, LOC107774087, LOC107774116, LOC107774120, LOC107774123, LOC107774173, LOC107774181, LOC107774206, LOC107774220, LOC107774244, LOC107774276, LOC107774281, LOC107774287, LOC107774311, LOC107774346,
LOC107774361, LOC107774375, LOC107774400, LOC107774425, LOC107774462, LOC107774466, LOC107774485, LOC107774486, LOC107774546, LOC107774556, LOC107774560, LOC107774569, LOC107774601, LOC107774647, LOC107774658, LOC107774687, LOC107774690, LOC107774692, LOC107774708, LOC107774729, LOC107774750, LOC107774759, LOC107774769, LOC107774827, LOC107774836,
LOC107774848, LOC107774851, LOC107774899, LOC107774935, LOC107774938, LOC107774966, LOC107774994, LOC107775035, LOC107775114, LOC107775143, LOC107775145, LOC107775148, LOC107775149, LOC107775153, LOC107775157, LOC107775208, LOC107775250, LOC107775294, LOC107775316, LOC107775343, LOC107775371, LOC107775377, LOC107775383, LOC107775422, LOC107775426,
LOC107775443, LOC107775465, LOC107775474, LOC107775491, LOC107775494, LOC107775509, LOC107775544, LOC107775555, LOC107775570, LOC107775625, LOC107775659, LOC107775713, LOC107775720, LOC107775768, LOC107775831, LOC107775844, LOC107775864, LOC107775870, LOC107775873, LOC107775896, LOC107775907, LOC107775910, LOC107775935, LOC107775951, LOC107775967,
LOC107776023, LOC107776036, LOC107776051, LOC107776094, LOC107776104, LOC107776122, LOC107776130, LOC107776139, LOC107776144, LOC107776149, LOC107776175, LOC107776205, LOC107776213, LOC107776314, LOC107776360, LOC107776401, LOC107776409, LOC107776435, LOC107776436, LOC107776461, LOC107776521, LOC107776529, LOC107776533, LOC107776554, LOC107776624,
LOC107776628, LOC107776660, LOC107776663, LOC107776708, LOC107776722, LOC107776729, LOC107776750, LOC107776754, LOC107776762, LOC107776786, LOC107776800, LOC107776829, LOC107776840, LOC107776848, LOC107776886, LOC107776938, LOC107776950, LOC107776986, LOC107777000, LOC107777043, LOC107777046, LOC107777113, LOC107777141, LOC107777145, LOC107777151,
LOC107777189, LOC107777204, LOC107777240, LOC107777253, LOC107777255, LOC107777277, LOC107777280, LOC107777312, LOC107777329, LOC107777337, LOC107777362, LOC107777371, LOC107777406, LOC107777424, LOC107777458, LOC107777479, LOC107777491, LOC107777500, LOC107777552, LOC107777574, LOC107777688, LOC107777694, LOC107777731, LOC107777753, LOC107777759,
LOC107777800, LOC107777809, LOC107777847, LOC107777878, LOC107777896, LOC107777958, LOC107777989, LOC107778044, LOC107778061, LOC107778066, LOC107778071, LOC107778111, LOC107778113, LOC107778132, LOC107778135, LOC107778200, LOC107778250, LOC107778268, LOC107778301, LOC107778305, LOC107778312, LOC107778342, LOC107778354, LOC107778364, LOC107778456,
LOC107778555, LOC107778563, LOC107778568, LOC107778573, LOC107778574, LOC107778575, LOC107778582, LOC107778616, LOC107778635, LOC107778729, LOC107778796, LOC107778808, LOC107778809, LOC107778845, LOC107778858, LOC107778868, LOC107778900, LOC107778905, LOC107778959, LOC107779058, LOC107779060, LOC107779065, LOC107779073, LOC107779085, LOC107779104,
LOC107779154, LOC107779179, LOC107779197, LOC107779207, LOC107779211, LOC107779233, LOC107779294, LOC107779384, LOC107779397, LOC107779417, LOC107779433, LOC107779447, LOC107779460, LOC107779468, LOC107779494, LOC107779504, LOC107779509, LOC107779527, LOC107779542, LOC107779546, LOC107779557, LOC107779558, LOC107779565, LOC107779569, LOC107779584,
LOC107779601, LOC107779651, LOC107779660, LOC107779688, LOC107779714, LOC107779730, LOC107779802, LOC107779814, LOC107779845, LOC107779849, LOC107779859, LOC107779923, LOC107779940, LOC107779951, LOC107779985, LOC107780012, LOC107780039, LOC107780082, LOC107780127, LOC107780175, LOC107780183, LOC107780197, LOC107780253, LOC107780261, LOC107780350,
LOC107780366, LOC107780389, LOC107780393, LOC107780394, LOC107780401, LOC107780424, LOC107780445, LOC107780446, LOC107780457, LOC107780477, LOC107780509, LOC107780541, LOC107780552, LOC107780556, LOC107780619, LOC107780620, LOC107780669, LOC107780674, LOC107780690, LOC107780722, LOC107780744, LOC107780772, LOC107780783, LOC107780797, LOC107780854,
LOC107780858, LOC107780867, LOC107780869, LOC107780876, LOC107780882, LOC107780888, LOC107780891, LOC107780933, LOC107780949, LOC107780974, LOC107780978, LOC107781010, LOC107781025, LOC107781047, LOC107781092, LOC107781099, LOC107781126, LOC107781137, LOC107781139, LOC107781151, LOC107781157, LOC107781161, LOC107781166, LOC107781168, LOC107781194,
LOC107781197, LOC107781201, LOC107781210, LOC107781217, LOC107781244, LOC107781263, LOC107781317, LOC107781335, LOC107781336, LOC107781345, LOC107781350, LOC107781367, LOC107781393, LOC107781418, LOC107781424, LOC107781436, LOC107781454, LOC107781456, LOC107781460, LOC107781467, LOC107781475, LOC107781488, LOC107781493, LOC107781498, LOC107781541,
LOC107781558, LOC107781561, LOC107781582, LOC107781590, LOC107781613, LOC107781618, LOC107781634, LOC107781637, LOC107781674, LOC107781680, LOC107781703, LOC107781711, LOC107781726, LOC107781747, LOC107781750, LOC107781752, LOC107781761, LOC107781766, LOC107781787, LOC107781804, LOC107781824, LOC107781833, LOC107781926, LOC107781956, LOC107781992,
LOC107781994, LOC107782020, LOC107782070, LOC107782087, LOC107782090, LOC107782091, LOC107782092, LOC107782104, LOC107782141, LOC107782181, LOC107782199, LOC107782217, LOC107782225, LOC107782262, LOC107782263, LOC107782274, LOC107782285, LOC107782294, LOC107782300, LOC107782302, LOC107782328, LOC107782338, LOC107782374, LOC107782390, LOC107782393,
LOC107782449, LOC107782453, LOC107782486, LOC107782505, LOC107782508, LOC107782554, LOC107782594, LOC107782605, LOC107782663, LOC107782691, LOC107782698, LOC107782714, LOC107782738, LOC107782741, LOC107782759, LOC107782768, LOC107782805, LOC107782820, LOC107782840, LOC107782844, LOC107782854, LOC107782915, LOC107782945, LOC107782970, LOC107783010,
LOC107783027, LOC107783120, LOC107783122, LOC107783153, LOC107783165, LOC107783166, LOC107783266, LOC107783283, LOC107783296, LOC107783309, LOC107783372, LOC107783374, LOC107783389, LOC107783446, LOC107783468, LOC107783471, LOC107783472, LOC107783483, LOC107783487, LOC107783506, LOC107783520, LOC107783527, LOC107783542, LOC107783543, LOC107783547,
LOC107783639, LOC107783659, LOC107783660, LOC107783667, LOC107783677, LOC107783738, LOC107783805, LOC107783839, LOC107783871, LOC107783872, LOC107783914, LOC107783930, LOC107783949, LOC107783950, LOC107783961, LOC107783978, LOC107783999, LOC107784011, LOC107784023, LOC107784026, LOC107784043, LOC107784078, LOC107784082, LOC107784085, LOC107784090,
LOC107784095, LOC107784104, LOC107784147, LOC107784157, LOC107784164, LOC107784188, LOC107784201, LOC107784226, LOC107784234, LOC107784254, LOC107784260, LOC107784319, LOC107784331, LOC107784361, LOC107784372, LOC107784373, LOC107784404, LOC107784463, LOC107784476, LOC107784488, LOC107784493, LOC107784501, LOC107784506, LOC107784507, LOC107784523,
LOC107784557, LOC107784577, LOC107784602, LOC107784640, LOC107784651, LOC107784664, LOC107784669, LOC107784678, LOC107784717, LOC107784757, LOC107784765, LOC107784788, LOC107784790, LOC107784839, LOC107784853, LOC107784876, LOC107784885, LOC107784918, LOC107784970, LOC107784975, LOC107784984, LOC107785025, LOC107785027, LOC107785035, LOC107785066,
LOC107785069, LOC107785078, LOC107785080, LOC107785106, LOC107785109, LOC107785125, LOC107785134, LOC107785139, LOC107785140, LOC107785182, LOC107785219, LOC107785240, LOC107785269, LOC107785315, LOC107785328, LOC107785371, LOC107785380, LOC107785462, LOC107785480, LOC107785500, LOC107785533, LOC107785560, LOC107785566, LOC107785573, LOC107785595,
LOC107785635, LOC107785657, LOC107785676, LOC107785705, LOC107785716, LOC107785733, LOC107785774, LOC107785780, LOC107785797, LOC107785871, LOC107785874, LOC107785896, LOC107785908, LOC107785913, LOC107785916, LOC107785965, LOC107785990, LOC107786021, LOC107786034, LOC107786048, LOC107786073, LOC107786111, LOC107786115, LOC107786148, LOC107786187,
LOC107786193, LOC107786208, LOC107786275, LOC107786294, LOC107786298, LOC107786305, LOC107786343, LOC107786356, LOC107786360, LOC107786371, LOC107786372, LOC107786388, LOC107786420, LOC107786421, LOC107786429, LOC107786452, LOC107786553, LOC107786575, LOC107786632, LOC107786647, LOC107786668, LOC107786674, LOC107786700, LOC107786704, LOC107786706,
LOC107786709, LOC107786719, LOC107786750, LOC107786753, LOC107786805, LOC107786812, LOC107786911, LOC107786959, LOC107786972, LOC107786980, LOC107786983, LOC107786999, LOC107787033, LOC107787039, LOC107787050, LOC107787095, LOC107787116, LOC107787121, LOC107787169, LOC107787180, LOC107787204, LOC107787205, LOC107787238, LOC107787249, LOC107787259,
LOC107787288, LOC107787304, LOC107787327, LOC107787332, LOC107787386, LOC107787388, LOC107787432, LOC107787510, LOC107787531, LOC107787553, LOC107787567, LOC107787581, LOC107787626, LOC107787647, LOC107787650, LOC107787655, LOC107787695, LOC107787762, LOC107787766, LOC107787868, LOC107787903, LOC107787973, LOC107787980, LOC107787988, LOC107787992,
LOC107787999, LOC107788012, LOC107788021, LOC107788025, LOC107788033, LOC107788077, LOC107788097, LOC107788098, LOC107788124, LOC107788147, LOC107788179, LOC107788197, LOC107788200, LOC107788232, LOC107788234, LOC107788235, LOC107788239, LOC107788254, LOC107788256, LOC107788317, LOC107788388, LOC107788408, LOC107788423, LOC107788440, LOC107788476,
LOC107788492, LOC107788498, LOC107788585, LOC107788692, LOC107788761, LOC107788773, LOC107788855, LOC107788869, LOC107788882, LOC107788897, LOC107788923, LOC107788950, LOC107788969, LOC107789001, LOC107789012, LOC107789024, LOC107789061, LOC107789083, LOC107789128, LOC107789171, LOC107789176, LOC107789214, LOC107789215, LOC107789233, LOC107789253,
LOC107789257, LOC107789270, LOC107789317, LOC107789323, LOC107789381, LOC107789400, LOC107789425, LOC107789441, LOC107789511, LOC107789523, LOC107789540, LOC107789558, LOC107789567, LOC107789581, LOC107789596, LOC107789623, LOC107789701, LOC107789714, LOC107789732, LOC107789738, LOC107789739, LOC107789756, LOC107789764, LOC107789772, LOC107789773,
LOC107789780, LOC107789797, LOC107789853, LOC107789858, LOC107789887, LOC107789924, LOC107789928, LOC107789964, LOC107790039, LOC107790041, LOC107790046, LOC107790047, LOC107790068, LOC107790075, LOC107790079, LOC107790083, LOC107790107, LOC107790167, LOC107790192, LOC107790206, LOC107790211, LOC107790213, LOC107790232, LOC107790257, LOC107790265,
LOC107790271, LOC107790283, LOC107790291, LOC107790326, LOC107790369, LOC107790387, LOC107790420, LOC107790432, LOC107790463, LOC107790480, LOC107790518, LOC107790521, LOC107790541, LOC107790544, LOC107790603, LOC107790617, LOC107790618, LOC107790648, LOC107790692, LOC107790706, LOC107790725, LOC107790752, LOC107790814, LOC107790817, LOC107790824,
LOC107790869, LOC107790951, LOC107790968, LOC107790998, LOC107791010, LOC107791045, LOC107791155, LOC107791165, LOC107791203, LOC107791248, LOC107791274, LOC107791292, LOC107791298, LOC107791306, LOC107791312, LOC107791351, LOC107791363, LOC107791386, LOC107791390, LOC107791403, LOC107791404, LOC107791405, LOC107791435, LOC107791470, LOC107791474,
LOC107791496, LOC107791514, LOC107791537, LOC107791545, LOC107791586, LOC107791599, LOC107791602, LOC107791618, LOC107791671, LOC107791673, LOC107791680, LOC107791695, LOC107791704, LOC107791713, LOC107791718, LOC107791721, LOC107791742, LOC107791749, LOC107791752, LOC107791768, LOC107791791, LOC107791811, LOC107791831, LOC107791838, LOC107791900,
LOC107791919, LOC107791944, LOC107791952, LOC107791965, LOC107791967, LOC107791980, LOC107791991, LOC107792009, LOC107792019, LOC107792031, LOC107792060, LOC107792074, LOC107792090, LOC107792144, LOC107792151, LOC107792175, LOC107792193, LOC107792194, LOC107792203, LOC107792214, LOC107792246, LOC107792258, LOC107792266, LOC107792277, LOC107792331,
LOC107792350, LOC107792374, LOC107792378, LOC107792387, LOC107792388, LOC107792409, LOC107792412, LOC107792421, LOC107792450, LOC107792455, LOC107792493, LOC107792512, LOC107792592, LOC107792603, LOC107792611, LOC107792614, LOC107792648, LOC107792654, LOC107792725, LOC107792755, LOC107792765, LOC107792801, LOC107792807, LOC107792818, LOC107792826,
LOC107792829, LOC107792831, LOC107792833, LOC107792882, LOC107792897, LOC107792963, LOC107792968, LOC107792976, LOC107792979, LOC107792996, LOC107793017, LOC107793064, LOC107793066, LOC107793073, LOC107793084, LOC107793090, LOC107793127, LOC107793175, LOC107793198, LOC107793210, LOC107793235, LOC107793241, LOC107793266, LOC107793311, LOC107793316,
LOC107793347, LOC107793349, LOC107793351, LOC107793385, LOC107793390, LOC107793396, LOC107793400, LOC107793411, LOC107793413, LOC107793417, LOC107793442, LOC107793462, LOC107793474, LOC107793564, LOC107793566, LOC107793571, LOC107793575, LOC107793590, LOC107793610, LOC107793635, LOC107793639, LOC107793660, LOC107793682, LOC107793733, LOC107793736,
LOC107793761, LOC107793774, LOC107793800, LOC107793813, LOC107793836, LOC107793897, LOC107793942, LOC107793961, LOC107793974, LOC107794004, LOC107794042, LOC107794044, LOC107794066, LOC107794104, LOC107794133, LOC107794141, LOC107794220, LOC107794268, LOC107794316, LOC107794342, LOC107794371, LOC107794391, LOC107794413, LOC107794447, LOC107794455,
LOC107794463, LOC107794483, LOC107794507, LOC107794539, LOC107794551, LOC107794564, LOC107794568, LOC107794574, LOC107794596, LOC107794618, LOC107794636, LOC107794638, LOC107794644, LOC107794673, LOC107794735, LOC107794739, LOC107794769, LOC107794775, LOC107794782, LOC107794792, LOC107794798, LOC107794829, LOC107794842, LOC107794894, LOC107794895,
LOC107794906, LOC107794917, LOC107794935, LOC107794959, LOC107794965, LOC107794976, LOC107794990, LOC107794991, LOC107794997, LOC107795020, LOC107795027, LOC107795065, LOC107795109, LOC107795124, LOC107795150, LOC107795160, LOC107795179, LOC107795184, LOC107795288, LOC107795305, LOC107795327, LOC107795364, LOC107795385, LOC107795411, LOC107795450

Regulon: LOC107766306 targets
